Seed development

Organism: Humulus lupulus
Source: Plant Reactome R-HLH-9623902; GO: seed development (GO:0048316)

Inferred computationally, by protein orthology, from the curated rice pathway; names of forms and residue numbers follow that pathway's proteins.

Parent pathway: Reproductive structure development
Child pathways:
- Regulatory network of nutrient accumulation
- Regulation of seed size

Genes (sub-pathways included) (49): HUMLU_hap_000000F_024.g2.t2, HUMLU_hap_000005F_059.g1.t1, HUMLU_hap_000012F_035.g1.t1, HUMLU_hap_000049F_005.g7.t2, HUMLU_hap_000049F_005.g8.t1, HUMLU_hap_000098F_011.g5.t7, HUMLU_hap_000098F_026.g1.t1, HUMLU_hap_000099F_009.g8.t2, HUMLU_hap_000099F_013.g2.t1, HUMLU_hap_000123F_015.g3.t1, HUMLU_hap_000245F_012.g1.t1, HUMLU_hap_000246F_013.g5.t2, HUMLU_hap_000538F_004.g1.t1, HUMLU_hap_000579F_014.g2.t1, HUMLU_hap_000631F_009.g1.t1, HUMLU_hap_000681F_001.g1.t4, HUMLU_hap_000727F_008.g2.t1, HUMLU_hap_001036F_003.g3.t2, HUMLU_hap_001036F_004.g2.t1, HUMLU_hap_001211F_006.g15.t5, HUMLU_hap_001237F_005.g1.t1, HUMLU_hap_001354F_004.g5.t1, HUMLU_hap_001375F_003.g2.t1, HUMLU_hap_001749F_009.g1.t1, HUMLU_hap_001806F_003.g12.t2, HUMLU_hap_001924F_002.g4.t3, HUMLU_hap_001992F_003.g1.t1, HUMLU_hap_002225F_004.g1.t1, HUMLU_hap_002404F.g6.t1, HUMLU_hap_003214F_001.g4.t1, HUMLU_hap_003258F_001.g3.t1, HUMLU_hap_003669F_004.g2.t1, HUMLU_hap_003735F.g11.t1, HUMLU_hap_004012F_002.g6.t1, HUMLU_hap_004267F.g3.t2, HUMLU_hap_004267F.g4.t1, HUMLU_hap_004749F.g15.t1, HUMLU_hap_004996F.g7.t2, HUMLU_hap_006489F.g6.t1, HUMLU_hap_006717F.g1.t1, HUMLU_hap_006735F.g6.t5, HUMLU_hap_007148F_003.g1.t4, HUMLU_hap_007275F.g7.t1, HUMLU_hap_007344F.g6.t2, HUMLU_hap_008355F.g3.t1, HUMLU_hap_008521F.g12.t1, HUMLU_hap_008521F.g9.t3, HUMLU_hap_009462F_001.g3.t1, HUMLU_hap_010634F_001.g1.t2